Pentose phosphate pathway in Ureibacillus yapensis

Class: Carbohydrate degradation. Proteins placed by automatic annotation (unreviewed entries).

Sub-pathway: D-glyceraldehyde 3-phosphate and beta-D-fructose 6-phosphate from D-ribose 5-phosphate and D-xylulose 5-phosphate (non-oxidative stage)
Step 2 of 3: transaldolase (EC 2.2.1.2). Genes: fsa (D1B33_04015, A0A396SE89)
  D-sedoheptulose 7-phosphate + D-glyceraldehyde 3-phosphate = D-erythrose 4-phosphate + beta-D-fructose 6-phosphate [RHEA:17053]
